Organism: Avicennia marina
Source: MapMan bin assignment (PLAZA 5.0)

Genes assigned to this bin (1):
- MSTRG.20784

MapMan bin: Protein translocation > peroxisome > PEX19 insertion system > PEX3-recruiting component PEX16
Identifier: 23.4.2.3
Parent bin: Protein translocation > peroxisome > PEX19 insertion system
